Prephenate biosynthesis in Geomonas limicola

Class: Metabolic intermediate biosynthesis. Proteins placed by automatic annotation (unreviewed entries).

Sub-pathway: prephenate from chorismate
Step 1 of 1: chorismate mutase (EC 5.4.99.5); prephenate dehydratase (EC 4.2.1.51). Genes: pheA (GMLC_18160, A0A6V8N8X9)
  chorismate = prephenate [RHEA:13897]
  prephenate + H(+) = 3-phenylpyruvate + CO2 + H2O [RHEA:21648]
